Organism: Pacificispira spongiicola. Proteins placed by automatic annotation (unreviewed entries).

Sub-pathway: malonyl-CoA from acetyl-CoA
Step 1 of 1: biotin carboxylase (EC 6.3.4.14). Genes: accC (HH303_07530, A0A7Y0DZ90)
  N(6)-biotinyl-L-lysyl-[protein] + hydrogencarbonate + ATP = N(6)-carboxybiotinyl-L-lysyl-[protein] + ADP + phosphate + H(+) [RHEA:13501]
Step 1 of 1: acetyl-CoA carboxytransferase (EC 2.1.3.15). Genes: accD (HH303_10885, A0A7Y0E0I2), accA (HH303_10535, A0A7Y0HEN9)
  N(6)-carboxybiotinyl-L-lysyl-[protein] + acetyl-CoA = N(6)-biotinyl-L-lysyl-[protein] + malonyl-CoA [RHEA:54728]

Pathway: malonyl-CoA biosynthesis (lipid metabolism) in Pacificispira spongiicola.
